Organism: Fusarium sarcochroum. Proteins placed by automatic annotation (unreviewed entries).

Other members. Genes: FSARC_7206 (A0A8H4TVX9)

Pathway: methylglyoxal degradation (secondary metabolite metabolism) in Fusarium sarcochroum.
